Pathway: Glutathione metabolism - Pseudomonas vanderleydeniana
KEGG pathway pvw00480
Organism: Pseudomonas vanderleydeniana (Prokaryotes > Bacteria > other Gammaproteobacteria > Pseudomonas)
Derived from the reference map by orthology, which does not show that the pathway is active here.
Class: Metabolism > Metabolism of other amino acids

## Glutathione biosynthesis, glutamate => glutathione (module M00118, complete in this genome)
1) L-Glutamate => gamma-L-Glutamyl-L-cysteine. ATP + L-Glutamate + L-Cysteine <=> ADP + Orthophosphate + gamma-L-Glutamyl-L-cysteine (R00894, EC 6.3.2.2). Catalysed by glutamate---cysteine ligase: gshA (HU752_031125); glutamate---cysteine ligase / carboxylate-amine ligase: HU752_020495.
2) gamma-L-Glutamyl-L-cysteine => Glutathione. ATP + gamma-L-Glutamyl-L-cysteine + Glycine <=> ADP + Orthophosphate + Glutathione (R00497, EC 6.3.2.3). Catalysed by glutathione synthase: gshB (HU752_030660).

## Further reactions
* 5-Oxoproline => L-Glutamate. ATP + 5-Oxoproline + 2 H2O <=> ADP + Orthophosphate + L-Glutamate (R00251, EC 3.5.2.9). Catalysed by 5-oxoprolinase (ATP-hydrolysing) subunit A: HU752_008600; 5-oxoprolinase (ATP-hydrolysing) subunit B: HU752_008605.
* NADPH + Glutathione disulfide => NADP+ + Glutathione. 2 Glutathione + NADP+ <=> Glutathione disulfide + NADPH + H+ (R00115, EC 1.8.1.7). Catalysed by glutathione reductase (NADPH): gorA (HU752_012990).
* Glutathione => Glutathione disulfide. Hydrogen peroxide + 2 Glutathione <=> Glutathione disulfide + 2 H2O (R00274, EC 1.11.1.9). Catalysed by glutathione peroxidase: HU752_024010, HU752_025610, HU752_027800.
* Glutathione => Cys-Gly + L-Glutamate. Glutathione + H2O <=> Cys-Gly + L-Glutamate (R00494, EC 3.4.19.13). Catalysed by gamma-glutamyltranspeptidase / glutathione hydrolase: ggt (HU752_013145), HU752_019925, ggt (HU752_028930).
* Cys-Gly => Glycine + L-Cysteine. Cys-Gly + H2O <=> L-Cysteine + Glycine (R00899, EC 3.4.11.1, 3.4.11.2). Catalysed by leucyl aminopeptidase: HU752_006400; aminopeptidase N: pepN (HU752_011115).
* Glutathione + L-Amino acid => (5-L-Glutamyl)-L-amino acid + Cys-Gly. Glutathione + L-Amino acid <=> Cys-Gly + (5-L-Glutamyl)-L-amino acid (R01262, EC 2.3.2.2). Catalysed by gamma-glutamyltranspeptidase / glutathione hydrolase: ggt, HU752_019925.
* RX + Glutathione => R-S-Glutathione. RX + Glutathione <=> Halide + R-S-Glutathione (R03522, EC 2.5.1.18). Catalysed by glutathione S-transferase: HU752_000900, HU752_009510, yfcF (HU752_011920), HU752_018810, HU752_024625, gstA (HU752_026315), HU752_031490.
* R-S-Glutathione => R-S-Cysteinylglycine + L-Glutamate. R-S-Glutathione + H2O <=> R-S-Cysteinylglycine + L-Glutamate (R03916, EC 2.3.2.2). Catalysed by gamma-glutamyltranspeptidase / glutathione hydrolase: ggt, HU752_019925.
* R-S-Cysteinylglycine => S-Substituted L-cysteine + Glycine. R-S-Cysteinylglycine + H2O <=> S-Substituted L-cysteine + Glycine (R04951, EC 3.4.11.1, 3.4.11.2). Catalysed by leucyl aminopeptidase: HU752_006400; aminopeptidase N: pepN.
* Glutathione <=> Cys-Gly + 5-Oxoproline (R11861, EC 4.3.2.7). Catalysed by glutathione-specific gamma-glutamylcyclotransferase: HU752_031295.
* NADP+ => NADPH. Isocitrate + NADP+ <=> 2-Oxoglutarate + CO2 + NADPH + H+ (R00267, EC 1.1.1.42). Catalysed by isocitrate dehydrogenase: icd (HU752_022780), HU752_022785.
* NADP+ => NADPH. 6-Phospho-D-gluconate + NADP+ <=> D-Ribulose 5-phosphate + CO2 + NADPH + H+ (R01528, EC 1.1.1.44). Catalysed by 6-phosphogluconate dehydrogenase: gnd (HU752_023080).
* NADP+ => NADPH. 6-Phospho-D-gluconate + NADP+ <=> 6-Phospho-2-dehydro-D-gluconate + NADPH + H+ (R02034, EC 1.1.1.43). Catalysed by phosphogluconate 2-dehydrogenase: HU752_013905.
* NADP+ => NADPH. beta-D-Glucose 6-phosphate + NADP+ <=> D-Glucono-1,5-lactone 6-phosphate + NADPH + H+ (R02736, EC 1.1.1.363, 1.1.1.49). Catalysed by glucose-6-phosphate 1-dehydrogenase: zwf (HU752_023075), zwf (HU752_026400).
* L-Ornithine => Putrescine. L-Ornithine <=> Putrescine + CO2 (R00670, EC 4.1.1.17). Catalysed by ornithine decarboxylase: HU752_005475.

## Modules complete in this genome
* Glutathione biosynthesis, glutamate => glutathione (M00118)
